Organism: Elaeis guineensis
Source: MapMan bin assignment (PLAZA 5.0)

Genes assigned to this bin (4):
p5.00_sc00153_p0015 p5.00_sc00316_p0004 p5.00_sc03499_p0001 p5.00_sc03499_p0002

MapMan bin: Coenzyme metabolism > chlorophyll metabolism > chlorophyll biosynthesis > protochlorophyllide oxidoreductase (POR) activities > light-dependent POR
Identifier: 7.13.1.4.1
Parent bin: Coenzyme metabolism > chlorophyll metabolism > chlorophyll biosynthesis > protochlorophyllide oxidoreductase (POR) activities
